Organism: Cynara cardunculus var. scolymus

Inferred computationally, by protein orthology, from the curated rice pathway; names of forms and residue numbers follow that pathway's proteins.

Steps in order:

Step 1: ent-copalyl diphosphate synthase
Inputs: geranylgeranyl diphosphate
Outputs: ent-copalyl diphosphate
Takes place in: plastid stroma
Catalysed by: Homologues of ent-kaurene synthase [chloroplast], ent-copalyl diphosphate synthase activity (EC 5.5.1.13)
Where:
  geranylgeranyl diphosphate = 2-trans,6-trans,10-trans-geranylgeranyl diphosphate
  ent-copalyl diphosphate = 5beta,9alpha,10alpha-labda-8(20),13-dien-15-yl diphosphate
  Homologues of ent-kaurene synthase = any of Ccrd_003554, Ccrd_026002, Ccrd_026203, Ccrd_003574
Next: step 2

Step 2: Ent-kaurene synthase
Inputs: ent-copalyl diphosphate [plastid stroma]
Outputs: PPi [chloroplast] + ent-kaur-16-ene [plastid stroma]
Catalysed by: Homologues of ent-kaurene synthase [chloroplast], ent-kaurene synthase activity (EC 4.2.3.19)
Where:
  ent-kaur-16-ene = ent-kaurene

Genes (6): Ccrd_000587, Ccrd_000588, Ccrd_003554, Ccrd_003574, Ccrd_026002, Ccrd_026203

Name of the pathway: Ent-kaurene biosynthesis
Plant Reactome R-CCD-1119348; GO: ent-kaurene biosynthetic process (GO:0033332)

Part of: Secondary metabolism